Glycine biosynthesis in Salinimicrobium catena

Class: Amino-acid biosynthesis. Proteins placed by automatic annotation (unreviewed entries).

Sub-pathway: glycine from L-serine
Step 1 of 1: glycine hydroxymethyltransferase (EC 2.1.2.1). Genes: glyA (SAMN04488034_102112, A0A1H5L335)
  (6R)-5,10-methylene-5,6,7,8-tetrahydrofolate + glycine + H2O = (6S)-5,6,7,8-tetrahydrofolate + L-serine [RHEA:15481]
